Pectin degradation in Sphingobacterium wenxiniae

Class: Glycan metabolism. Proteins placed by automatic annotation (unreviewed entries).

Sub-pathway: 2-dehydro-3-deoxy-D-gluconate from pectin
Step 4 of 5: 5-dehydro-4-deoxy-D-glucuronate isomerase (EC 5.3.1.17). Genes: kduI (SAMN05660206_104189, A0A1I6SAI6)
  5-dehydro-4-deoxy-D-glucuronate = 3-deoxy-D-glycero-2,5-hexodiulosonate [RHEA:23896]
